Organism: Streptoalloteichus hindustanus. Proteins placed by automatic annotation (unreviewed entries).

Sub-pathway: GMP from XMP (L-Gln route)
Step 1 of 1: GMP synthase (glutamine-hydrolyzing) (EC 6.3.5.2). Genes: guaA (SAMN05444320_1019, A0A1M4T8K1)
  XMP + L-glutamine + ATP + H2O = GMP + L-glutamate + AMP + diphosphate + 2 H(+) [RHEA:11680]

Pathway: GMP biosynthesis (purine metabolism) in Streptoalloteichus hindustanus.
